Phytohormone action > jasmonic acid
Chenopodium quinoa, MapMan bin assignment (MapMan store resource 546)

Identifier: 11.7
Parent bin: Phytohormone action
Child terms with annotated genes: Phytohormone action > jasmonic acid > biosynthesis (40); Phytohormone action > jasmonic acid > perception and signal transduction (7); Phytohormone action > jasmonic acid > conjugation and degradation (8); Phytohormone action > jasmonic acid > transport (8)

Phytohormone action > jasmonic acid > biosynthesis (40):
aur62019981-ra, aur62000074-ra, aur62036773-ra, aur62033870-ra, aur62004348-ra, aur62016666-ra, aur62017980-ra, aur62000073-ra, aur62008963-ra, aur62019247-ra, aur62040103-ra, aur62009902-ra, aur62011393-ra, aur62007112-ra, aur62013749-ra, aur62019246-ra, aur62014054-ra, aur62002817-ra, aur62000077-ra, aur62024149-ra, aur62002918-ra, aur62035277-ra, aur62016669-ra, aur62001467-ra, aur62003670-ra,
aur62005581-ra, aur62019248-ra, aur62016667-ra, aur62022554-ra, aur62025200-ra, aur62028981-ra, aur62005392-ra, aur62025196-ra, aur62012155-ra, aur62016665-ra, aur62012156-ra, aur62000072-ra, aur62019249-ra, aur62016668-ra, aur62014540-ra

Phytohormone action > jasmonic acid > perception and signal transduction (7):
- aur62021387-ra
- aur62012205-ra
- aur62025291-ra
- aur62010874-ra
- aur62022838-ra
- aur62001446-ra
- aur62009919-ra

Phytohormone action > jasmonic acid > conjugation and degradation (8):
- aur62004459-ra
- aur62029627-ra
- aur62012258-ra
- aur62044674-ra
- aur62004458-ra
- aur62023490-ra
- aur62022891-ra
- aur62023491-ra

Phytohormone action > jasmonic acid > transport (8):
aur62014891-ra, aur62025538-ra, aur62031097-ra, aur62041004-ra, aur62042139-ra, aur62042667-ra, aur62042669-ra, aur62044396-ra
